MapMan bin: Protein homeostasis > protein quality control > ER Quality Control (ERQC) machinery > BiP chaperone system > ERdj3B-BiP-SDF2 chaperone complex
Species: Oryza alta
Database: MapMan bin assignment (PLAZA 5.0)
Identifier: 19.1.1.2.1
Parent bin: Protein homeostasis > protein quality control > ER Quality Control (ERQC) machinery > BiP chaperone system
Child terms with annotated genes: Protein homeostasis > protein quality control > ER Quality Control (ERQC) machinery > BiP chaperone system > ERdj3B-BiP-SDF2 chaperone complex > chaperone component BiP (6); Protein homeostasis > protein quality control > ER Quality Control (ERQC) machinery > BiP chaperone system > ERdj3B-BiP-SDF2 chaperone complex > co-chaperone component ERdj3a (2); Protein homeostasis > protein quality control > ER Quality Control (ERQC) machinery > BiP chaperone system > ERdj3B-BiP-SDF2 chaperone complex > component SDF2 (4)

Protein homeostasis > protein quality control > ER Quality Control (ERQC) machinery > BiP chaperone system > ERdj3B-BiP-SDF2 chaperone complex > chaperone component BiP (6):
- GWHGAZTO033049
- GWHGAZTO053536
- GWHGAZTO082079
- GWHGAZTO040928
- GWHGAZTO073726
- GWHGAZTO088882

Protein homeostasis > protein quality control > ER Quality Control (ERQC) machinery > BiP chaperone system > ERdj3B-BiP-SDF2 chaperone complex > co-chaperone component ERdj3a (2):
- GWHGAZTO032833
- GWHGAZTO081872

Protein homeostasis > protein quality control > ER Quality Control (ERQC) machinery > BiP chaperone system > ERdj3B-BiP-SDF2 chaperone complex > component SDF2 (4):
GWHGAZTO047563, GWHGAZTO095294, GWHGAZTO048702, GWHGAZTO094227
